Biotin biosynthesis in Sphingobium wenxiniae

Class: Cofactor biosynthesis. Proteins placed by automatic annotation (unreviewed entries).

Sub-pathway: 7,8-diaminononanoate from 8-amino-7-oxononanoate (SAM route)
Step 1 of 1: adenosylmethionine--8-amino-7-oxononanoate transaminase (EC 2.6.1.62). Genes: bioA (ATN00_02555, A0A0S3EVD4), bioA (IQ35_02551, A0A562KB42)
  (8S)-8-amino-7-oxononanoate + S-adenosyl-L-methionine = S-adenosyl-4-methylsulfanyl-2-oxobutanoate + (7R,8S)-7,8-diammoniononanoate [RHEA:16861]

Sub-pathway: biotin from 7,8-diaminononanoate
Step 1 of 2: dethiobiotin synthase (EC 6.3.3.3). Genes: bioD (ATN00_02575, A0A0S3EVA2), bioD (IQ35_02557, A0A562KAH9)
  (7R,8S)-7,8-diammoniononanoate + CO2 + ATP = (4R,5S)-dethiobiotin + ADP + phosphate + 3 H(+) [RHEA:15805]
  (7R,8S)-8-amino-7-(carboxyamino)nonanoate + ATP = (4R,5S)-dethiobiotin + ADP + phosphate + H(+) [RHEA:63684]
Step 2 of 2: biotin synthase (EC 2.8.1.6). Genes: bioB (ATN00_13170, A0A0S3F0A0), bioB (IQ35_00137, A0A562KQ78)
  (4R,5S)-dethiobiotin + (sulfur carrier)-SH + 2 reduced [2Fe-2S]-[ferredoxin] + 2 S-adenosyl-L-methionine = (sulfur carrier)-H + biotin + 2 5'-deoxyadenosine + 2 L-methionine + 2 oxidized [2Fe-2S]-[ferredoxin] [RHEA:22060]
